Organism: Amycolatopsis thailandensis. Proteins placed by automatic annotation (unreviewed entries).

Sub-pathway: glycine from L-serine
Step 1 of 1: glycine hydroxymethyltransferase (EC 2.1.2.1). Genes: glyA (CFP71_08760, A0A229SEE3), glyA (CFP71_06530, A0A229SFU7)
  (6R)-5,10-methylene-5,6,7,8-tetrahydrofolate + glycine + H2O = (6S)-5,6,7,8-tetrahydrofolate + L-serine [RHEA:15481]

Pathway: glycine biosynthesis (amino-acid biosynthesis) in Amycolatopsis thailandensis.
